AMP biosynthesis via de novo pathway in Wigglesworthia glossinidia endosymbiont of Glossina morsitans morsitans (Yale colony)

Class: Purine metabolism. Proteins placed by automatic annotation (unreviewed entries).

Sub-pathway: AMP from IMP
Step 1 of 2: adenylosuccinate synthase (EC 6.3.4.4). Genes: purA (WIGMOR_0604, H6Q5D5)
  IMP + L-aspartate + GTP = N(6)-(1,2-dicarboxyethyl)-AMP + GDP + phosphate + 2 H(+) [RHEA:15753]
Step 2 of 2: adenylosuccinate lyase (EC 4.3.2.2). Genes: purB (WIGMOR_0109, H6Q5R4)
  N(6)-(1,2-dicarboxyethyl)-AMP = fumarate + AMP [RHEA:16853]
  (2S)-2-[5-amino-1-(5-phospho-beta-D-ribosyl)imidazole-4-carboxamido]succinate = 5-amino-1-(5-phospho-beta-D-ribosyl)imidazole-4-carboxamide + fumarate [RHEA:23920]
